Organism: Zea mays HP301
Source: MaizeGDB_E2P2_HP301 E2P2 pathway table (computationally predicted pathway/genome database)

Reaction steps:
1. a palmitoyl-[acp] + 2 reduced ferredoxin [iron-sulfur] cluster + dioxygen + 2 H+ => a palmitoleoyl-[acp] + 2 oxidized ferredoxin [iron-sulfur] cluster + 2 H2O (EC 1.14.19.2)
   enzyme: stearoyl-[acyl-carrier-protein] 9-desaturase, encoded by Zm00027ab025170, Zm00027ab026540, Zm00027ab086120, Zm00027ab145050, Zm00027ab147280, Zm00027ab183400, Zm00027ab195100, Zm00027ab229610, Zm00027ab322560, Zm00027ab369500, Zm00027ab371110, Zm00027ab419770, Zm00027ab423010, Zm00027ab427520, Zm00027ab427670
2. a palmitoleoyl-[acp] + H2O => palmitoleate + a soluble [acyl-carrier protein] + H+ (EC 3.1.2.14; location: periplasm (sensu Gram-negative Bacteria), cytosol)
   enzyme: oleoyl-[acyl-carrier-protein] hydrolase, encoded by Zm00027ab095340, Zm00027ab102980, Zm00027ab188430, Zm00027ab275650, Zm00027ab282060, Zm00027ab322400, Zm00027ab382020, Zm00027ab391030, Zm00027ab439670, Zm00027ab439680

Genes (25): Zm00027ab025170, Zm00027ab026540, Zm00027ab086120, Zm00027ab145050, Zm00027ab147280, Zm00027ab183400, Zm00027ab195100, Zm00027ab229610, Zm00027ab322560, Zm00027ab369500, Zm00027ab371110, Zm00027ab419770, Zm00027ab423010, Zm00027ab427520, Zm00027ab427670, Zm00027ab095340, Zm00027ab102980, Zm00027ab188430, Zm00027ab275650, Zm00027ab282060, Zm00027ab322400, Zm00027ab382020, Zm00027ab391030, Zm00027ab439670, Zm00027ab439680

Pathway name: palmitoleate biosynthesis II (plants and bacteria)

Identifier: PWY-5366
Synonyms: palmitoleic acid biosynthesis
Pathway class: Palmitoleate Biosynthesis
Linked pathways: a palmitoyl-[acp] -> palmitate biosynthesis II (bacteria and plants)
Evidence in the reference record: experimental
References: PMID 1455229

Summary (from the reference record of this pathway):
Oleic acid (18:1Δ9) is the most commonly found mono-unsaturated fatty acids in plant oils. However a number of novel mono-unsaturated fatty acid species are naturally accumulated in some plants. Palmitoleic acid (16:1Δ9) composes from 10% to 65% of the seed oil of several species. Palmitoleic acid is derived from 16:0-ACP by an acyl-ACP delta9 desaturase found in milkweed.
